EMBL GEMs Halobacteriovorax marinus SJ: Exchange and demand reactions
Organism: Halobacteriovorax marinus SJ
111 reactions.

Boundary reactions, extracellular space, both ways: (S)-Propane-1,2-diol; D-Glucose; H2O; H+; L-Leucine; 4-Hydroxybenzaldehyde; 4-Hydroxybenzoate; L-Alanine; Chloride; Acetaldehyde; Acetate; Choline; Phosphate; Adenosine; Ammonium; 2-Oxoglutarate; L-Malate; L-Cysteine; L-Threonine; L-Arginine; Cys-Gly; N-Acetyl-D-glucosamine(anhydrous)N-Acetylmuramic acid; Fe3+; L-Lysine; Ornithine; L-Aspartate; Arsenite; Arsenate; Potassium; L-Proline; Methanol; Butyrate (n-C4:0); Benzaldehyde; Benzoate; Calcium; Citrate; Magnesium; Mn2+; Co2+; Zinc; Succinate; Formate; Oxalate; CO2; Cu2+; O2; L-Glutamate; Cytidine; Deoxyadenosine; Decanoate (n-C10:0); Deoxycytidine; Deoxyuridine; Ethanolamine; Ethanol; H2; Fe2+; Fumarate; D-Galactose; D-Galactarate; Galactitol; Reduced glutathione; D-Gluconate; D-Glucuronate; Glycerol; 4-Amino-4-deoxy-L-arabinose modified core oligosaccharide lipid A (G. metallireducens, variant 1); Oxidized glutathione; Hydrogen peroxide; Guanine; Hydrogen sulfide; L-Histidine; 4-Hydroxyphenylacetate; Hypoxanthine; Hexanoate (n-C6:0); Taurine; Isobutyrate; Indole 3 acetaldehyde; L-Isoleucine; KDO(2)-lipid IV(A); Lipoate; L-Lactate; Undecaprenyl diphosphate; Methanesulfonate; Nitrite; Nitrate; Nitric oxide; Uridine; Undecaprenyl diphosphate galactose-rhamnose-mannose-abequose-acetyl; Octanoate (n-C8:0); Phenylacetic acid; Phthiocerol dimycocerosate A (Mtb); Propionate (n-C3:0); L-Prolinylglycine; Pyridoxine; Pyruvate; Sulfate; Urate; L-Tryptophan; L-Valine; Spermidine; Urea; Sulfur; Sulfoacetate; Thiamin; Thymidine; Trimethylamine; Trimethylamine N-oxide; Toluene; Undecaprenyl phosphate.
Boundary reactions, cytosol, leaves the system: 5'-deoxyribose; Heme O; Lipoate (protein bound).